Pathway: Fructose and mannose metabolism - Petrocella atlantisensis
KEGG pathway cbar00051
Organism: Petrocella atlantisensis (Prokaryotes > Bacteria > Clostridia > Petrocella)
Genes are placed on KEGG's reference pathway by orthology. The organism may not use every step.
Class: Metabolism > Carbohydrate metabolism

GDP-Man biosynthesis, Fru-6P => GDP-Man (module M01000, partly present):
(1) D-Fructose 6-phosphate <=> D-Mannose 6-phosphate. D-Mannose 6-phosphate <=> D-Fructose 6-phosphate (R00772, EC 5.3.1.8). Catalysed by mannose-6-phosphate isomerase: manA (PATL70BA_1646).
(2) D-Mannose 6-phosphate <=> D-Mannose 1-phosphate. Reaction R01818. No gene is listed for this step.
(3) D-Mannose 1-phosphate => GDP-mannose. GTP + D-Mannose 1-phosphate <=> Diphosphate + GDP-mannose (R00885, EC 2.7.7.13). Catalysed by mannose-1-phosphate guanylyltransferase: PATL70BA_2713.

Further reactions:
- D-Fructose => D-Fructose 6-phosphate. ATP + D-Fructose <=> ADP + D-Fructose 6-phosphate (R00760, EC 2.7.1.4). Catalysed by fructokinase: gmuE (PATL70BA_2563).
- D-Fructose 6-phosphate => D-Fructose 1,6-bisphosphate. ATP + D-Fructose 6-phosphate <=> ADP + D-Fructose 1,6-bisphosphate (R00756, EC 2.7.1.11). Catalysed by 6-phosphofructokinase 1: pfkA (PATL70BA_0705); ATP-dependent phosphofructokinase / diphosphate-dependent phosphofructokinase: pfp (PATL70BA_0556), pfkA (PATL70BA_1700), pfp (PATL70BA_3271).
- D-Fructose 1,6-bisphosphate => D-Fructose 6-phosphate. D-Fructose 1,6-bisphosphate + H2O <=> D-Fructose 6-phosphate + Orthophosphate (R00762, EC 3.1.3.11). Catalysed by fructose-1,6-bisphosphatase III: fbp (PATL70BA_2898).
- D-Fructose 6-phosphate <=> D-Fructose 1,6-bisphosphate. Diphosphate + D-Fructose 6-phosphate <=> Orthophosphate + D-Fructose 1,6-bisphosphate (R00764, EC 2.7.1.90). Catalysed by ATP-dependent phosphofructokinase / diphosphate-dependent phosphofructokinase: pfp, pfkA.
- D-Fructose 1,6-bisphosphate <=> D-Glyceraldehyde 3-phosphate. D-Fructose 1,6-bisphosphate <=> Glycerone phosphate + D-Glyceraldehyde 3-phosphate (R01068, EC 4.1.2.13). Catalysed by fructose-bisphosphate aldolase, class I: fda (PATL70BA_0194); fructose-bisphosphate aldolase, class II: fbaA (PATL70BA_0638).
- D-Glyceraldehyde 3-phosphate <=> Glycerone phosphate (R01015, EC 5.3.1.1). Catalysed by triosephosphate isomerase (TIM): tpiA (PATL70BA_3137).
- D-Fructose 1-phosphate <=> Glycerone phosphate + D-Glyceraldehyde (R02568, EC 4.1.2.13). Catalysed by fructose-bisphosphate aldolase, class I: fda; fructose-bisphosphate aldolase, class II: fbaA.
- D-Fructose 1-phosphate => D-Fructose 1,6-bisphosphate. ATP + D-Fructose 1-phosphate <=> ADP + D-Fructose 1,6-bisphosphate (R13203, EC 2.7.1.56). Catalysed by 1-phosphofructokinase: PATL70BA_0663, PATL70BA_1105, pfkB (PATL70BA_2334), pfkB (PATL70BA_2589).
- D-Fructose => D-Fructose 1-phosphate. Protein N(pi)-phospho-L-histidine + D-Fructose <=> Protein histidine + D-Fructose 1-phosphate (R03232, EC 2.7.1.202). Catalysed by fructose PTS system EIIA component: PATL70BA_1107; fructose PTS system EIIBC or EIIC component: PATL70BA_1104.
- alpha-D-Glucose <=> D-Fructose (R00878, EC 5.3.1.5). Catalysed by xylose isomerase: PATL70BA_1899.
- Sorbitol 6-phosphate <=> Sorbose 1-phosphate. Sorbitol 6-phosphate + NADP+ <=> Sorbose 1-phosphate + NADPH + H+ (R03234, EC 1.1.1.-). Catalysed by L-sorbose 1-phosphate reductase: yggP (PATL70BA_2590).
- D-Allose 6-phosphate <=> D-Allulose 6-phosphate (R09030, EC 5.3.1.6). Catalysed by ribose 5-phosphate isomerase B: rpiB (PATL70BA_1985).
- Mannitol => D-Mannitol 1-phosphate. Protein N(pi)-phospho-L-histidine + Mannitol <=> Protein histidine + D-Mannitol 1-phosphate (R02704, EC 2.7.1.197). Catalysed by mannitol PTS system EIIA component: PATL70BA_2881; mannitol PTS system EIICBA or EIICB component: mtlA (PATL70BA_2584), mtlA (PATL70BA_2588).
